Pathway: Pantothenate and CoA biosynthesis - Sphingorhabdus lacus
KEGG pathway slaa00770
Organism: Sphingorhabdus lacus (Prokaryotes > Bacteria > Alphaproteobacteria > Sphingorhabdus)
Derived from the reference map by orthology, which does not show that the pathway is active here.
Only part of this genome's gene assignments is listed here.
Class: Metabolism > Metabolism of cofactors and vitamins

Coenzyme A biosynthesis, pantothenate => CoA (module M00120, complete in this genome)
(1) Pantothenate => D-4'-Phosphopantothenate. ATP + Pantothenate <=> ADP + D-4'-Phosphopantothenate (R03018, EC 2.7.1.33). Catalysed by type III pantothenate kinase: EUU25_04275.
(2) D-4'-Phosphopantothenate => (R)-4'-Phosphopantothenoyl-L-cysteine. CTP + D-4'-Phosphopantothenate + L-Cysteine <=> CMP + Diphosphate + (R)-4'-Phosphopantothenoyl-L-cysteine (R04231, EC 6.3.2.5). Catalysed by phosphopantothenoylcysteine decarboxylase / phosphopantothenate---cysteine ligase: EUU25_01275.
(3) (R)-4'-Phosphopantothenoyl-L-cysteine => Pantetheine 4'-phosphate. (R)-4'-Phosphopantothenoyl-L-cysteine <=> Pantetheine 4'-phosphate + CO2 (R03269, EC 4.1.1.36). Catalysed by phosphopantothenoylcysteine decarboxylase / phosphopantothenate---cysteine ligase: EUU25_01275.
(4) Pantetheine 4'-phosphate <=> Dephospho-CoA. ATP + Pantetheine 4'-phosphate <=> Diphosphate + Dephospho-CoA (R03035, EC 2.7.7.3). Catalysed by pantetheine-phosphate adenylyltransferase: EUU25_14735.
(5) Dephospho-CoA => CoA. ATP + Dephospho-CoA <=> ADP + CoA (R00130, EC 2.7.1.24). Catalysed by dephospho-CoA kinase: EUU25_12690.

Pantothenate biosynthesis, valine/L-aspartate => pantothenate (module M00119, partly present)
(1) L-Valine <=> 3-Methyl-2-oxobutanoic acid. L-Valine + 2-Oxoglutarate <=> 3-Methyl-2-oxobutanoic acid + L-Glutamate (R01214, EC 2.6.1.42). Catalysed by branched-chain amino acid aminotransferase: EUU25_03875, EUU25_07235.
(2) 3-Methyl-2-oxobutanoic acid => 2-Dehydropantoate. 5,10-Methylenetetrahydrofolate + 3-Methyl-2-oxobutanoic acid + H2O <=> Tetrahydrofolate + 2-Dehydropantoate (R01226, EC 2.1.2.11). Catalysed by 3-methyl-2-oxobutanoate hydroxymethyltransferase: panB (EUU25_13795).
(3) 2-Dehydropantoate <=> (R)-Pantoate. Reaction R02472.
(4) New starting compound: L-Aspartate => beta-Alanine. Reaction R00489.
(5) (R)-Pantoate + beta-Alanine => Pantothenate. ATP + (R)-Pantoate + beta-Alanine <=> AMP + Diphosphate + Pantothenate (R02473, EC 6.3.2.1). Catalysed by pantoate--beta-alanine ligase: EUU25_12340.

Further reactions
* 3-Aminopropanal => beta-Alanine. 3-Aminopropanal + NAD+ + H2O <=> beta-Alanine + NADH + H+ (R00904, EC 1.2.1.3). Catalysed by aldehyde dehydrogenase (NAD+): EUU25_02295.
* Pantetheine 4'-phosphate <=> Dephospho-CoA. Dephospho-CoA + H2O <=> Pantetheine 4'-phosphate + AMP (R03036, EC 3.6.1.9). Catalysed by nucleoside triphosphate diphosphatase: EUU25_03800.
* CoA + Apo-[acyl-carrier protein] => Acyl-carrier protein + Adenosine 3',5'-bisphosphate. CoA + Apo-[acyl-carrier protein] <=> Adenosine 3',5'-bisphosphate + Acyl-carrier protein (R01625, EC 2.7.8.7). Catalysed by holo-[acyl-carrier protein] synthase: EUU25_13165.
* Pyruvate => (S)-2-Acetolactate. (S)-2-Acetolactate + CO2 <=> 2 Pyruvate (R00226, EC 2.2.1.6). Catalysed by acetolactate synthase I/II/III large subunit: EUU25_03430; acetolactate synthase I/III small subunit: ilvN (EUU25_03425).
* (S)-2-Acetolactate => (R)-2,3-Dihydroxy-3-methylbutanoate. (R)-2,3-Dihydroxy-3-methylbutanoate + NADP+ <=> (S)-2-Acetolactate + NADPH + H+ (R04439, EC 1.1.1.86). Catalysed by ketol-acid reductoisomerase: ilvC (EUU25_03420).
* (R)-2,3-Dihydroxy-3-methylbutanoate => 3-Methyl-2-oxobutanoic acid. (R)-2,3-Dihydroxy-3-methylbutanoate <=> 3-Methyl-2-oxobutanoic acid + H2O (R04441, EC 4.2.1.9). Catalysed by dihydroxy-acid dehydratase: ilvD (EUU25_04090).
* Pantetheine => Pantetheine 4'-phosphate. ATP + Pantetheine <=> ADP + Pantetheine 4'-phosphate (R02971, EC 2.7.1.33). Catalysed by type III pantothenate kinase: EUU25_04275.
* N-((R)-Pantothenoyl)-L-cysteine => (R)-4'-Phosphopantothenoyl-L-cysteine. ATP + N-((R)-Pantothenoyl)-L-cysteine <=> ADP + (R)-4'-Phosphopantothenoyl-L-cysteine (R04391, EC 2.7.1.33). Catalysed by type III pantothenate kinase: EUU25_04275.

Modules complete in this genome
* Valine/isoleucine biosynthesis, pyruvate => valine / 2-oxobutanoate => isoleucine (M00019)
* Coenzyme A biosynthesis, pantothenate => CoA (M00120)
